Congenital Bile Acid Synthesis Defect Type III (SMP0125690)

Organism: Homo sapiens
Category: Disease

Description
Congenital Bile Acid Synthesis Defect Type III (CBASIII) is caused by a defect in 25-hydroxycholesterol 7-alpha-hydroxylase, which plays a role in synthesis of bile acids. The synthesis of primary bile acids from cholesterol occurs via two pathways: the classic neutral pathway involving cholesterol 7-alpha-hydroxylase (CYP7A1), and the acidic pathway involving a distinct microsomal oxysterol 7-alpha-hydroxylase (CYP7B1). CBASIII is characterized by accumulation of bile acids in the urine. Symptoms include severe cholestasis, cirrhosis, and liver failure.

Reactions among these elements
1. 3a,7a-Dihydroxy-5b-cholestane + 3 NADPH + 3 Oxygen => 3 α,7 α,26-Trihydroxy-5β-cholestane + 3 NADP + 3 Water; catalyst: Sterol 26-hydroxylase, mitochondrial (CYP27A1)
2. 3 α,7 α,26-Trihydroxy-5β-cholestane => 3a,7a-Dihydroxy-5b-cholestan-26-al; catalyst: Sterol 26-hydroxylase, mitochondrial (CYP27A1)
3. 3a,7a-Dihydroxy-5b-cholestan-26-al => 3α,7α-Dihydroxycoprostanic acid; catalyst: Sterol 26-hydroxylase, mitochondrial (CYP27A1)
4. 3α,7α-Dihydroxycoprostanic acid + Adenosine triphosphate + Coenzyme A => 3a,7a-Dihydroxy-5b-cholestanoyl-CoA + Pyrophosphate + 3'-AMP; catalyst: Bile acyl-CoA synthetase (SLC27A5)
5. 3a,7a-Dihydroxy-5b-cholestanoyl-CoA => 3a,7a-Dihydroxy-5b-cholestanoyl-CoA (the change is not specified); catalyst: Alpha-methylacyl-CoA racemase (AMACR)
6. 3a,7a-Dihydroxy-5b-cholestanoyl-CoA + Water => 3a,7a-Dihydroxy-5b-cholest-24-enoyl-CoA; catalyst: Peroxisomal acyl-coenzyme A oxidase 2 (ACOX2)
7. 3a,7a-Dihydroxy-5b-cholest-24-enoyl-CoA + Water => 3 α,7 α,24-Trihydroxy-5β-cholestanoyl-CoA; catalyst: Peroxisomal multifunctional enzyme type 2 (HSD17B4)
8. 3 α,7 α,24-Trihydroxy-5β-cholestanoyl-CoA => Chenodeoxycholoyl-CoA + Water; catalyst: Peroxisomal multifunctional enzyme type 2 (HSD17B4)
9. Chenodeoxycholoyl-CoA + Glycine => Chenodeoxycholic acid glycine conjugate + Glycocholic acid; catalyst: Bile acid-CoA:amino acid N-acyltransferase (BAAT)
10. Chenodeoxycholoyl-CoA + Coenzyme A => Chenodeoxycholoyl-CoA + Propionyl-CoA; catalyst: Non-specific lipid-transfer protein (SCP2)
11. Chenodeoxycholoyl-CoA + Taurine => Taurochenodesoxycholic acid; catalyst: Bile acid-CoA:amino acid N-acyltransferase (BAAT)
12. 5-b-Cholestane-3a ,7a ,12a-triol + 3 NADPH + 3 Oxygen => 27-Deoxy-5b-cyprinol + 3 NADP + 4 Water; catalyst: Sterol 26-hydroxylase, mitochondrial (CYP27A1)
13. 27-Deoxy-5b-cyprinol + 3 NADPH + 3 Oxygen => 3a,7a,12a-Trihydroxy-5b-cholestan-26-al + 3 NADP + 4 Water; catalyst: Sterol 26-hydroxylase, mitochondrial (CYP27A1)
14. 3a,7a,12a-Trihydroxy-5b-cholestan-26-al => 3α,7α,12α-Trihydroxy-5β-cholestanoic acid; catalyst: Sterol 26-hydroxylase, mitochondrial (CYP27A1)
15. 3α,7α,12α-Trihydroxy-5β-cholestanoic acid + Adenosine triphosphate + Coenzyme A => 3a,7a,12a-Trihydroxy-5b-24-oxocholestanoyl-CoA + Adenosine diphosphate + Pyrophosphate; catalyst: Bile acyl-CoA synthetase (SLC27A5)
16. 3a,7a,12a-Trihydroxy-5b-24-oxocholestanoyl-CoA => 3a,7a,12a-Trihydroxy-5b-24-oxocholestanoyl-CoA (the change is not specified); catalyst: Alpha-methylacyl-CoA racemase (AMACR)
17. 3a,7a,12a-Trihydroxy-5b-24-oxocholestanoyl-CoA + Water + Acceptor => 3a,7a,12a-Trihydroxy-5b-cholest-24-enoyl-CoA + Reduced acceptor; catalyst: Peroxisomal acyl-coenzyme A oxidase 2 (ACOX2)
18. 3a,7a,12a-Trihydroxy-5b-cholest-24-enoyl-CoA + NAD => 3a,7a,12a,24-Tetrahydroxy-5b-cholestanoyl-CoA + NADH; catalyst: Peroxisomal multifunctional enzyme type 2 (HSD17B4)
19. 3a,7a,12a,24-Tetrahydroxy-5b-cholestanoyl-CoA + NAD => 3a,7a,12a-Trihydroxy-5b-24-oxocholestanoyl-CoA + NADH; catalyst: Peroxisomal multifunctional enzyme type 2 (HSD17B4)
20. 3a,7a,12a-Trihydroxy-5b-24-oxocholestanoyl-CoA + Coenzyme A => Choloyl-CoA + Propionyl-CoA; catalyst: Non-specific lipid-transfer protein (SCP2)
21. Choloyl-CoA + 3'-AMP + Pyrophosphate => Cholic acid + Adenosine triphosphate + Coenzyme A; catalyst: Bile acyl-CoA synthetase (SLC27A5)
22. Chenodeoxycholoyl-CoA + Adenosine triphosphate + Cholic acid => Chenodeoxycholic acid + 3'-AMP + Pyrophosphate; catalyst: Bile acyl-CoA synthetase (SLC27A5)
23. Choloyl-CoA + Glycine => Glycocholic acid + Coenzyme A; catalyst: Bile acid-CoA:amino acid N-acyltransferase (BAAT)
24. Choloyl-CoA + Taurine => Taurocholic acid + Coenzyme A; catalyst: Bile acid-CoA:amino acid N-acyltransferase (BAAT)
25. 3a,7a,12a-Trihydroxy-5b-cholest-24-enoyl-CoA + Water => 3a,7a,12a,24-Tetrahydroxy-5b-cholestanoyl-CoA; catalyst: Peroxisomal multifunctional enzyme type 2 (HSD17B4)
26. CE(22:2(13Z,16Z)) + Water => Cholesterol + Palmitic acid; catalyst: Lysosomal acid lipase/cholesteryl ester hydrolase (LIPA)
27. Cholesterol + NADPH + Oxygen => 24-Hydroxycholesterol + NADP + Water; catalyst: Cholesterol 24-hydroxylase (CYP46A1)
28. 24-Hydroxycholesterol + NADPH + Oxygen => (24R)-Cholest-5-ene-3-β,7-α,24-triol   + NADP + Water; catalyst: 24-hydroxycholesterol 7-alpha-hydroxylase (CYP39A1)
29. Cholesterol + AH2 + Oxygen => 25-Hydroxycholesterol + A + Water; catalyst: Cholesterol 25-hydroxylase (CH25H)
30. 25-Hydroxycholesterol + NADPH + Oxygen => 7-a,25-Dihydroxycholesterol + NADP + Water; catalyst: 25-hydroxycholesterol 7-alpha-hydroxylase (CYP7B1)
31. Cholesterol + 3 NADPH + 3 Oxygen => 27-Hydroxycholesterol + 3 NADP + 4 Water; catalyst: 25-hydroxycholesterol 7-alpha-hydroxylase (CYP7B1)
32. 27-Hydroxycholesterol + 3 NADPH + 3 Oxygen => 3 β-Hydroxy-5-cholestenoate + 3 NADP + 4 Water; catalyst: Sterol 26-hydroxylase, mitochondrial (CYP27A1)
33. 3 β-Hydroxy-5-cholestenoate + NADPH + Oxygen => 3β,7α-Dihydroxy-5-cholestenoate + NADP + Water; catalyst: 25-hydroxycholesterol 7-alpha-hydroxylase (CYP7B1)
34. 3β,7α-Dihydroxy-5-cholestenoate + NAD => 7α-Hydroxy-3-oxo-4-cholestenoate + NADH; catalyst: 3 beta-hydroxysteroid dehydrogenase type 7 (HSD3B7)
35. 27-Hydroxycholesterol + NADPH + Oxygen => 7-a,27-Dihydroxycholesterol + NADP + Water; catalyst: Cholesterol 7-alpha-monooxygenase (CYP7A1), 25-hydroxycholesterol 7-alpha-hydroxylase (CYP7B1)
36. 7-a,27-Dihydroxycholesterol + NADP => 7 α,26-Dihydroxy-4-cholesten-3-one + NADPH; catalyst: 3 beta-hydroxysteroid dehydrogenase type 7 (HSD3B7)
37. Cholesterol + NADPH + Oxygen => 7a-Hydroxycholesterol + NADP + Water; catalyst: Cholesterol 7-alpha-monooxygenase (CYP7A1)
38. 7a-Hydroxycholesterol + NAD => 7a-Hydroxy-cholestene-3-one + NADH; catalyst: 3 beta-hydroxysteroid dehydrogenase type 7 (HSD3B7)
39. 7a-Hydroxy-cholestene-3-one + NADPH + Oxygen => 7a,12a-Dihydroxy-cholestene-3-one + NADP + Water; catalyst: 7-alpha-hydroxycholest-4-en-3-one 12-alpha-hydroxylase (CYP8B1)

Proteins
Alcohol dehydrogenase [NADP(+)] (AKR1A1, P14550); Sterol 26-hydroxylase, mitochondrial (CYP27A1, Q02318); Bile acyl-CoA synthetase (SLC27A5, Q9Y2P5); Alpha-methylacyl-CoA racemase (AMACR, Q9UHK6); Peroxisomal acyl-coenzyme A oxidase 2 (ACOX2, Q99424); Peroxisomal multifunctional enzyme type 2 (HSD17B4, P51659); Non-specific lipid-transfer protein (SCP2, P22307); Bile acid-CoA:amino acid N-acyltransferase (BAAT, Q14032); 3 beta-hydroxysteroid dehydrogenase type 7 (HSD3B7, Q9H2F3); 7-alpha-hydroxycholest-4-en-3-one 12-alpha-hydroxylase (CYP8B1, Q9UNU6); Cholesterol 7-alpha-monooxygenase (CYP7A1, P22680); Lysosomal acid lipase/cholesteryl ester hydrolase (LIPA, P38571); Cholesterol 24-hydroxylase (CYP46A1, Q9Y6A2); 24-hydroxycholesterol 7-alpha-hydroxylase (CYP39A1, Q9NYL5); 25-hydroxycholesterol 7-alpha-hydroxylase (CYP7B1, O75881); Cholesterol 25-hydroxylase (CH25H, O95992)

Genes in the diagram
ABCG1

Compounds and other labels in the diagram
(24R)-Cholest-5-ene-3-β,7-α,24-triol  ; 24-Hydroxycholesterol; 25-Hydroxycholesterol; 27-Deoxy-5b-cyprinol; 27-Hydroxycholesterol; 3'-AMP; 3a,7a,12a,24-Tetrahydroxy-5b-cholestanoyl-CoA; 3a,7a,12a-Trihydroxy-5b-24-oxocholestanoyl-CoA; 3a,7a,12a-Trihydroxy-5b-cholest-24-enoyl-CoA; 3a,7a,12a-Trihydroxy-5b-cholestan-26-al; 3a,7a-Dihydroxy-5b-cholest-24-enoyl-CoA; 3a,7a-Dihydroxy-5b-cholestan-26-al; 3a,7a-Dihydroxy-5b-cholestane; 3a,7a-Dihydroxy-5b-cholestanoyl-CoA; 3α,7α,12α-Trihydroxy-5β-cholestanoic acid; 3 α,7 α,24-Trihydroxy-5β-cholestanoyl-CoA; 3 α,7 α,26-Trihydroxy-5β-cholestane; 3α,7α-Dihydroxycoprostanic acid; 3β,7α-Dihydroxy-5-cholestenoate; 3 β-Hydroxy-5-cholestenoate; 5-b-Cholestane-3a ,7a ,12a-triol; 5b-Cyprinol sulfate; 7-a,25-Dihydroxycholesterol; 7-a,27-Dihydroxycholesterol; 7a,12a-Dihydroxy-5b-cholestan-3-one; 7a,12a-Dihydroxy-cholestene-3-one; 7a-Hydroxy-5b-cholestan-3-one; 7a-Hydroxy-cholestene-3-one; 7a-Hydroxycholesterol; 7 α,26-Dihydroxy-4-cholesten-3-one; 7α-Hydroxy-3-oxo-4-cholestenoate; Acceptor; Adenosine diphosphate; Adenosine triphosphate; CE(22:2(13Z,16Z)); Chenodeoxycholic acid; Chenodeoxycholic acid glycine conjugate; Chenodeoxycholoyl-CoA; Cholesterol; Cholic acid; Choloyl-CoA; Coenzyme A; Deoxycholic acid; Deoxycholic acid glycine conjugate; FAD; Glycine; Glycocholic acid; Lithocholic acid; Lithocholic acid glycine conjugate; Lithocholyltaurine; Liver; NAD; NADH; NADP; NADPH; Oxygen; Palmitic acid; Propionyl-CoA; Pyrophosphate; Reduced acceptor; Taurine; Taurochenodesoxycholic acid; Taurocholic acid; Taurodeoxycholic acid; Water

References
PMID 7987300, PMID 15181079, PMID 9802883, PMID 23897684, PMID 10842086, PMID 16141072, PMID 15489334, PMID 21183079, PMID 9642112, PMID 9671728